MapMan bin: Protein modification > phosphorylation > TKL protein kinase superfamily > LRR-VI protein kinase families > protein kinase (LRR-VI-1)
Species: Oryza sativa Japonica Group
Database: MapMan bin assignment (MapMan store resource 541)
Identifier: 18.4.1.6.1
Parent bin: Protein modification > phosphorylation > TKL protein kinase superfamily > LRR-VI protein kinase families

Genes assigned to this bin (4):
LOC4334385, LOC4342487, LOC4350351, LOC4341407
